One subsystem of EMBL GEMs Caldimicrobium thiodismutans TF1, a genome-scale metabolic model of Caldimicrobium thiodismutans TF1: 23 reactions and 25 genes.
The model file names no subsystems; reactions are grouped by the subsystem or pathway that their identifiers have in BiGG, VMH, KEGG or MetaCyc, so a group may be only a fragment of its pathway.

reaction | equation | compartment | EC | gene rule | PMID
3-deoxy-D-arabino-heptulosonate 7-phosphate synthetase | D-Erythrose 4-phosphate + H2O + Phosphoenolpyruvate → 2-Dehydro-3-deoxy-D-arabino-heptonate 7-phosphate + Phosphate | cytosol | 2.5.1.54 | THC_RS07610 | -
3-dehydroquinate synthase | 2-Dehydro-3-deoxy-D-arabino-heptonate 7-phosphate → 3-Dehydroquinate + Phosphate | cytosol | 4.2.3.4 | aroB or THC_RS08085 | -
3-dehydroquinate dehydratase, irreversible | 3-Dehydroquinate → 3-Dehydroshikimate + H2O | cytosol | 4.2.1.10 | eno or THC_RS08070 | -
Shikimate dehydrogenase | 3-Dehydroshikimate + H+ + NADPH ⇌ NADP+ + Shikimate | cytosol | 1.1.1.282 | THC_RS08075 | -
Shikimate kinase | ATP + Shikimate → ADP + H+ + Shikimate 5-phosphate | cytosol | 2.7.1.71 | THC_RS08085 | -
3-phosphoshikimate 1-carboxyvinyltransferase | Phosphoenolpyruvate + Shikimate 5-phosphate ⇌ 5-O-(1-Carboxyvinyl)-3-phosphoshikimate + Phosphate | cytosol | 2.5.1.19 | aroA | -
Chorismate synthase | 5-O-(1-Carboxyvinyl)-3-phosphoshikimate → Chorismate + Phosphate | cytosol | 4.2.3.5 | aroC | -
Anthranilate synthase | Chorismate + L-Glutamine → Anthranilate + L-Glutamate + H+ + Pyruvate | cytosol | 4.1.3.27 | THC_RS04960 or (THC_RS04960 and WP_068516647.1) | -
Anthranilate phosphoribosyltransferase | Anthranilate + 5-Phospho-alpha-D-ribose 1-diphosphate → Diphosphate + N-(5-Phospho-D-ribosyl)anthranilate | cytosol | 2.4.2.18 | trpD or THC_RS04960 | -
Phosphoribosylanthranilate isomerase (irreversible) | N-(5-Phospho-D-ribosyl)anthranilate → 1-(2-Carboxyphenylamino)-1-deoxy-D-ribulose 5-phosphate | cytosol | 5.3.1.24 | WP_068516620.1 | -
Indole-3-glycerol-phosphate synthase | 1-(2-Carboxyphenylamino)-1-deoxy-D-ribulose 5-phosphate + H+ → C'-(3-Indolyl)-glycerol 3-phosphate + CO2 + H2O | cytosol | 4.1.1.48 | trpC | -
Tryptophan synthase (indoleglycerol phosphate) | C'-(3-Indolyl)-glycerol 3-phosphate + L-Serine → Glyceraldehyde 3-phosphate + H2O + L-Tryptophan | cytosol | 4.2.1.20 | (THC_RS05070 and trpA) or (trpA and trpB) | -
Tryptophan synthase (indoleglycerol phosphate) | C'-(3-Indolyl)-glycerol 3-phosphate → Glyceraldehyde 3-phosphate + Indole | cytosol | 4.2.1.20 | trpA | -
Tryptophan synthase (indole) | Indole + L-Serine → H2O + L-Tryptophan | cytosol | 4.2.1.20 | THC_RS05070 or trpB | -
Phenylalanine transaminase | 2-Oxoglutarate + L-Phenylalanine ⇌ L-Glutamate + Phenylpyruvate | cytosol | 2.6.1.9 | hisC or hisH or THC_RS04940 or THC_RS08880 or WP_068516765.1 | -
Tyrosine transaminase | 2-Oxoglutarate + L-Tyrosine ⇌ 3-(4-Hydroxyphenyl)pyruvate + L-Glutamate | cytosol | 2.6.1.1, 2.6.1.5, 2.6.1.57 | hisC or hisH or THC_RS04940 or THC_RS08880 or WP_068516765.1 | -
Indolepyruvate ferredoxin oxidoreductase (hydroxyphenylpyvurate) | 3-(4-Hydroxyphenyl)pyruvate + CoA + Ferredoxin (oxidized form 4:2) ⇌ CO2 + H+ + 4 Hydroxyphenylacetyl CoA C29H42N7O18P3S + Ferredoxin (reduced form 4:2) | cytosol | - | THC_RS06265 and THC_RS06305 | -
Indolepyruvate ferredoxin oxidoreductase (phenylpyvurate) | CoA + Phenylpyruvate + Ferredoxin (oxidized form 4:2) ⇌ CO2 + H+ + Phenylacetyl-CoA + Ferredoxin (reduced form 4:2) | cytosol | - | THC_RS06265 and THC_RS06305 | -
Indolepyruvate ferredoxin oxidoreductase | CoA + Indolepyruvate + Ferredoxin (oxidized form 4:2) ⇌ CO2 + H+ + Ferredoxin (reduced form 4:2) + S-2-(indol-3-yl)acetyl-CoA | cytosol | - | THC_RS06265 and THC_RS06305 | -
Chorismate mutase | Chorismate → Prephenate | cytosol | 5.4.99.5 | THC_RS01615 or WP_082706421.1 | -
Prephenate dehydrogenase | NAD+ + Prephenate → 3-(4-Hydroxyphenyl)pyruvate + CO2 + NADH | cytosol | 1.3.1.12 | THC_RS01615 | -
Prephenate dehydratase | H+ + Prephenate → CO2 + H2O + Phenylpyruvate | cytosol | 4.2.1.91 | WP_082706421.1 | -
Indole 3 pyruvate decarboxylase | H+ + Indolepyruvate ⇌ CO2 + Indole 3 acetaldehyde | cytosol | 4.1.1.74 | - | -

Subsystem: Tyrosine, Tryptophan, and Phenylalanine Metabolism